L-phenylalanine degradation in Cyphellophora attinorum

Class: Amino-acid degradation. Proteins placed by automatic annotation (unreviewed entries).

Sub-pathway: acetoacetate and fumarate from L-phenylalanine
Step 6 of 6: fumarylacetoacetase (EC 3.7.1.2). Genes: AB675_11391 (A0A0N0NMC5), AB675_8339 (A0A0N1HFW1), AB675_7220 (A0A0N1HH77), AB675_608 (A0A0N1P4P0)
  4-fumarylacetoacetate + H2O = acetoacetate + fumarate + H(+) [RHEA:10244]

Not placed at a step:
Other members. Genes: AB675_751 (A0A0N0NSA0), AB675_4390 (A0A0N1H3Y6), AB675_4391 (A0A0N1H5Y9), AB675_1513 (A0A0N1NXG7)
